# Protein biosynthesis > translation initiation > Pre-Initiation Complex (PIC) module > eIF2 Met-tRNA binding factor activity > eIF2 Met-tRNA binding factor complex > eIF2-alpha component activity > regulatory protein (GCN20) of eIF2-alpha kinase activity

Organism: Marchantia polymorpha
Source: MapMan bin assignment (MapMan store resource 538)

Genes assigned to this bin (1):
- mapoly0102s0020

Identifier: 17.3.1.2.1.1.4
Parent bin: Protein biosynthesis > translation initiation > Pre-Initiation Complex (PIC) module > eIF2 Met-tRNA binding factor activity > eIF2 Met-tRNA binding factor complex > eIF2-alpha component activity
